A KEGG organism pathway
Organism: Cuculus canorus (common cuckoo) (Eukaryotes > Animals > Birds > other Neoaves)
Derived from the reference map by orthology, which does not show that the pathway is active here.
Only part of this genome's gene assignments is listed here.

[Interactions and regulation (reference wiring, genes placed by orthology)]
  RAB5A/RAB5B/RAB5C binds PIK3C3.
  RAB7A/RAB7B binds RILP.
  RILP binds the complex of DYNC1H1 group (DYNC1H1, DYNC2H1, DYNC1I2, DYNC1I1, DYNC1LI2, DYNC1LI1, DYNC2LI1, DYNLL1, DYNLL2, DYNLRB1, DYNLT3, DYNLT1) + DCTN1 group (DCTN1, DCTN2, DCTN3, DCTN4, DCTN5, DCTN6, ACTR1A, ACTR10).
  The complex of DYNC1H1 group + DCTN1 group binds the complex of TUBA1B group (TUBA1B, TUBA8, 104054507 [TUBA], 104054509 [TUBA], 104057653 [TUBA], 104058988 [TUBA], 104061444 [TUBA], 104061446 [TUBA], 104065251 [TUBA]) + TUBB4B group (TUBB4B, TUBB3, TUBB6, TUBB1, TUBB, 104066605 [TUBB], 128851241 [TUBB]).
  RAB7A/RAB7B binds FYCO1.
  FYCO1 binds KIF5C group (KIF5C, KIF5A, KIF5B, KLC1, KLC4).
  KIF5C group binds the complex of TUBA1B group + TUBB4B group.
  ARL8A/ARL8B/104055285 [ARL8] binds PLEKHM2.
  PLEKHM2 activates KIF5C group.
  The complex of EXOC7 + EXOC2 + EXOC5 binds EXOC4.
  PLEKHM2 inhibits RAB9A/RAB9B.
  RAB9A/RAB9B indirectly activates M6PR.
  RAB9A/RAB9B binds GCC2.
  PFN1/PFN2 indirectly activates ACTG1/ACTB/104066279 [ACTB_G1].
  FLNA indirectly activates ACTG1/ACTB/104066279 [ACTB_G1].
  The complex of ANXA2 + S100A10 binds AHNAK.
  AHNAK binds ACTG1/ACTB/104066279 [ACTB_G1].
  RALA activates the complex of EXOC2 + EXOC4 + EXOC5.
  ARHGEF26 activates RHOG/104069005 [RHOG].
  RHOG/104069005 [RHOG] activates ELMO1/ELMO2.
  CDC42 indirectly activates NOD1 and PAK1/PAK3.
  PAK1/PAK3 activates MYO6 and RAF1 by phosphorylation.
  MYO6 indirectly activates PIK3CA group (PIK3CA, PIK3CD, PIK3CB, PIK3CG, PIK3C2B, PIK3C2G, PIK3C2A).
  PIK3CA group is linked to CYTH1 group (CYTH1, CYTH3, CYTH2, CYTH4) via Phosphatidylinositol-3,4,5-trisphosphate.
  PIK3CA group is linked to SNX18 group (SNX18, SNX33, SNX9, 128850265 [SNX9_18_33]) via 1-Phosphatidyl-1D-myo-inositol 3,4-bisphosphate.
  SNX18 group indirectly activates WASL and DNM2.
  CYTH1 group activates ARF6.
  ARF6 activates ARF1.
  ARF1 activates the complex of WASF3/104058414 [WASF3] + ABI1 + NCKAP1L/NCKAP1 + CYFIP2/CYFIP1.
  The complex of WASF3/104058414 [WASF3] + ABI1 + NCKAP1L/NCKAP1 + CYFIP2/CYFIP1 activates ACTR2 group (ACTR2, ACTR3B, ACTR3, ARPC5, ARPC5L, ARPC4, ARPC3, ARPC1B, ARPC1A, ARPC2).
  ACTR2 group activates ACTG1/ACTB/104066279 [ACTB_G1].
  RAF1 activates MAP2K1/MAP2K2 by phosphorylation.
  MAP2K1/MAP2K2 activates MAPK1 by phosphorylation.
  MAPK1 activates FOS/JUN.
  FOS/JUN induces expression of 104057926 [IL1B], IL6 and 104067474 [IL8]/104067483 [IL8]/128852008 [IL8].
  NOD1 activates 104055928 [RIPK2].
  104055928 [RIPK2] indirectly activates NFKB1.
  NFKB1 induces expression of 104057926 [IL1B], IL6 and 104067474 [IL8]/104067483 [IL8]/128852008 [IL8].
  RHOA activates ROCK2.
  RHOA indirectly activates NOD1.
  ROCK2 activates FHOD1 and MYL2 group (MYL2, MYL9, MYL10, MYL11) by phosphorylation.
  RAC1 indirectly activates NOD1 and PAK1/PAK3.
  RAC1 activates the complex of WASF3/104058414 [WASF3] + ABI1 + NCKAP1L/NCKAP1 + CYFIP2/CYFIP1.
  HSP90AA1/HSP90B1 activates 104055928 [RIPK2].
  CSE1L activates KPNA1/KPNA4/KPNA3.
  KPNA1/KPNA4/KPNA3 activates NFKB1.
  The complex of LY96 + TLR4 activates the complex of MYD88 + TIRAP.
  The complex of MYD88 + TIRAP activates IRAK4.
  IRAK4 activates TRAF6.
  TRAF6 activates the complex of MAP3K7 + TAB1/TAB2/TAB3.
  The complex of MAP3K7 + TAB1/TAB2/TAB3 activates the complex of IKBKB + CHUK, MAP2K3/MAP2K6 and MAP2K4 by phosphorylation.
  The complex of IKBKB + CHUK phosphorylates NFKBIA and RPS3.
  NFKBIA dissociates from NFKB1.
  RPS3 activates NFKB1.
  MAP2K4 activates MAPK10/MAPK9/MAPK8 by phosphorylation.
  MAPK10/MAPK9/MAPK8 activates FOS/JUN by phosphorylation.
  MAP2K3/MAP2K6 activates MAPK1 and MAPK12 group (MAPK12, MAPK11, MAPK13, MAPK14) by phosphorylation.
  MAPK12 group activates FOS/JUN.
  The complex of TLR2/104064776 [TLR2]/104065433 [TLR2] + 104064267 [TLR6] activates the complex of MYD88 + TIRAP.
  The complex of MYD88 + TIRAP activates IRAK4.
  The complex of SKP1 + FBXO22 activates NFKBIA by ubiquitination.
  TLR5 activates MYD88.
  MYD88 activates IRAK4.
  HRAS activates RAF1.
  CTNNB1 activates TCF7 group (TCF7, TCF7L1, TCF7L2, LEF1).
  TCF7 group induces expression of MYC.
  TNFRSF1A activates the complex of TRADD + TRAF2 + RIPK1 + BIRC2.
  The complex of TRADD + TRAF2 + RIPK1 + BIRC2 activates the complex of MAP3K7 + TAB1/TAB2/TAB3 and FADD.
  FADD activates 104058292 [CASP8]/104058293 [CASP8].
  104058292 [CASP8]/104058293 [CASP8] activates CASP3 and CASP7/104066998 [CASP7].
  GAPDH activates the complex of TRADD + TRAF2 + RIPK1 + BIRC2.
  RHOH/104057045 [RHOB] indirectly activates AKT2/AKT3/AKT1.
  AKT2/AKT3/AKT1 indirectly inhibits CASP3.
  TRAF6 indirectly inhibits BCL2.
  TRAF6 indirectly activates BAX/BAK1.
  BAX/BAK1 indirectly activates 104061004 [CYC].
  TNFSF10 activates 104068597 [TNFRSF10A_B].
  104068597 [TNFRSF10A_B] activates FADD.
  AKT2/AKT3/AKT1 indirectly inhibits 104060329 [CASP1].
  104060329 [CASP1] indirectly activates 104060329 [CASP1].
  104060329 [CASP1] activates IL18 and 104057926 [IL1B].
  RAC1 indirectly activates 104060329 [CASP1].
  104060329 [CASP1] indirectly activates 104060329 [CASP1].

[Genes]
  GAPDH (104064377): glyceraldehyde-3-phosphate dehydrogenase [K00134; EC 1.2.1.12]
  PIK3C3 (104067509): phosphatidylinositol 3-kinase catalytic subunit type 3 [K00914; EC 2.7.1.137]
  PIK3CA (104057852): phosphatidylinositol 4,5-bisphosphate 3-kinase catalytic subunit alpha isoform [K00922; EC 2.7.1.153]
  PIK3CD (104060589): phosphatidylinositol 4,5-bisphosphate 3-kinase catalytic subunit delta isoform isoform X1 [K00922; EC 2.7.1.153]
  PIK3CB (104066358): phosphatidylinositol 4,5-bisphosphate 3-kinase catalytic subunit beta isoform [K00922; EC 2.7.1.153]
  PIK3C2B (104060278): phosphatidylinositol 4-phosphate 3-kinase C2 domain-containing subunit beta [K00923; EC 2.7.1.154]
  PIK3C2G (104065641): phosphatidylinositol 3-kinase C2 domain-containing subunit gamma [K00923; EC 2.7.1.154]
  PIK3C2A (104068882): phosphatidylinositol 4-phosphate 3-kinase C2 domain-containing subunit alpha isoform X1 [K00923; EC 2.7.1.154]
  104060329: caspase-1 isoform X2 [K01370; EC 3.4.22.36]
  CTNNB1 (104068836): catenin beta 1 [K02105]
  BAX (128849786): apoptosis regulator BAX [K02159]
  BCL2 (104066731): apoptosis regulator Bcl-2 [K02161]
  CASP3 (104063486): caspase-3 [K02187; EC 3.4.22.56]
  FADD (104062504): FAS-associated death domain protein [K02373]
  NFKB1 (104068729): nuclear factor NF-kappa-B p105 subunit isoform X1 [K02580]
  TCF7 (104060926): transcription factor 7 isoform X1 [K02620]
  HRAS (104068924): GTPase HRas [K02833]
  RIPK1 (104066820): receptor-interacting serine/threonine-protein kinase 1 isoform X1 [K02861; EC 2.7.11.1]
  RPS3 (104064119): small subunit ribosomal protein S3e [K02985]
  SKP1 (104060678): S-phase kinase-associated protein 1 [K03094]
  TNFRSF1A (104055867): tumor necrosis factor receptor superfamily member 1A [K03158]
  TRADD (104055934): tumor necrosis factor receptor type 1-associated DEATH domain protein [K03171]
  TRAF2 (104059100): TNF receptor-associated factor 2 isoform X1 [K03173; EC 2.3.2.27]
  TRAF6 (104056322): TNF receptor-associated factor 6 [K03175; EC 2.3.2.27]
  104065700: thioredoxin [K03671]
  TXN2 (104065852): thioredoxin [K03671]
  HSP90AA1 (104057736): molecular chaperone HtpG [K04079]
  RAF1 (104064618): RAF proto-oncogene serine/threonine-protein kinase isoform X1 [K04366; EC 2.7.11.1]
  MAP2K1 (104065161): dual specificity mitogen-activated protein kinase kinase 1 [K04368; EC 2.7.12.2]
  MAP2K2 (104056230): dual specificity mitogen-activated protein kinase kinase 2 [K04369; EC 2.7.12.2]
  MAPK1 (104064060): mitogen-activated protein kinase 1 [K04371; EC 2.7.11.24]
  MYC (104058510): myc proto-oncogene protein [K04377]
  FOS (128852401): protein c-Fos [K04379]
  RAC1 (104063796): ras-related C3 botulinum toxin substrate 1 [K04392]
  CDC42 (104065416): cell division control protein 42 homolog isoform X1 [K04393]
  104066998: caspase-3 [K04397; EC 3.4.22.60]
  CASP7 (104067786): caspase-7 [K04397; EC 3.4.22.60]
  104058292: caspase-8 [K04398; EC 3.4.22.61]
  104058293: caspase-8-like isoform X1 [K04398; EC 3.4.22.61]
  TAB1 (104065926): TAK1-binding protein 1 [K04403]
  TAB2 (104056809): TAK1-binding protein 2 [K04404]
  PAK1 (104064137): serine/threonine-protein kinase PAK 1 [K04409; EC 2.7.11.1]
  MAP3K7 (104068232): mitogen-activated protein kinase kinase kinase 7 isoform X1 [K04427; EC 2.7.11.25]
  MAP2K4 (104057891): dual specificity mitogen-activated protein kinase kinase 4 isoform X1 [K04430; EC 2.7.12.2]
  MAP2K3 (104062506): dual specificity mitogen-activated protein kinase kinase 3 isoform X2 [K04432; EC 2.7.12.2]
  MAP2K6 (104056925): dual specificity mitogen-activated protein kinase kinase 6 isoform X1 [K04433; EC 2.7.12.2]
  FLNA (104057974): filamin-A [K04437]
  MAPK10 (104058532): mitogen-activated protein kinase 10 isoform X2 [K04440; EC 2.7.11.24]
  MAPK9 (104059310): mitogen-activated protein kinase 9 isoform X1 [K04440; EC 2.7.11.24]
  MAPK8 (104067885): mitogen-activated protein kinase 8 isoform X1 [K04440; EC 2.7.11.24]
  MAPK12 (104055295): mitogen-activated protein kinase 12 isoform X1 [K04441; EC 2.7.11.24]
  MAPK11 (104055296): mitogen-activated protein kinase 11 isoform X1 [K04441; EC 2.7.11.24]
  MAPK13 (104065107): mitogen-activated protein kinase 13 isoform X2 [K04441; EC 2.7.11.24]
  MAPK14 (104065110): mitogen-activated protein kinase 14 isoform X1 [K04441; EC 2.7.11.24]
  JUN (104066542): transcription factor Jun [K04448]
  AKT2 (104057828): RAC-beta serine/threonine-protein kinase [K04456; EC 2.7.11.1]
  AKT3 (104058178): RAC-gamma serine/threonine-protein kinase isoform X1 [K04456; EC 2.7.11.1]
  AKT1 (104062320): RAC-alpha serine/threonine-protein kinase [K04456; EC 2.7.11.1]
  CHUK (104060058): inhibitor of nuclear factor kappa-B kinase subunit alpha [K04467; EC 2.7.11.10]
  TCF7L1 (104067006): transcription factor 7-like 1 isoform X1 [K04490]
  TCF7L2 (104067818): transcription factor 7-like 2 isoform X1 [K04491]
  LEF1 (104062883): lymphoid enhancer-binding factor 1 isoform X1 [K04492]
  RHOA (104066713): transforming protein RhoA [K04513]
  104057926: interleukin 1 beta [K04519]
  DCTN1 (104055256): dynactin 1 [K04648]
  TNFSF10 (104063347): tumor necrosis factor ligand superfamily member 10 isoform X1 [K04721]
  104068597: tumor necrosis factor receptor superfamily member 10A [K04722]
  MYD88 (104057017): myeloid differentiation primary response protein MyD88 [K04729]
  IRAK4 (104062406): interleukin-1 receptor-associated kinase 4 [K04733; EC 2.7.11.1]
  NFKBIA (104061683): NF-kappa-B inhibitor alpha [K04734]
  LY96 (104068076): lymphocyte antigen 96 [K05400]
  TIRAP (104059120): toll-interleukin 1 receptor (TIR) domain-containing adaptor protein [K05403]
  IL6 (104068044): interleukin-6 [K05405]
  IL18 (104067218): interleukin-18 [K05482]
  ACTG1 (104059446): actin, cytoplasmic 2 [K05692]
  ACTB (104062514): actin, cytoplasmic 1 isoform X1 [K05692]
  104066279: actin, cytoplasmic type 5 isoform X1 [K05692]
  PAK3 (104058294): serine/threonine-protein kinase PAK 3 isoform X1 [K05733; EC 2.7.11.1]
  CYFIP2 (104063086): cytoplasmic FMR1 interacting protein [K05749]
  CYFIP1 (104066343): cytoplasmic FMR1 interacting protein [K05749]
  NCKAP1L (104062905): NCK-associated protein 1 [K05750]
  NCKAP1 (104064578): NCK-associated protein 1 [K05750]
  ARPC5 (104058575): actin related protein 2/3 complex, subunit 5 [K05754]
  ARPC5L (104066865): actin related protein 2/3 complex, subunit 5 [K05754]
  ARPC4 (104063613): actin related protein 2/3 complex, subunit 4 [K05755]
  ARPC3 (104062577): actin related protein 2/3 complex, subunit 3 [K05756]
  ARPC1B (104062511): actin related protein 2/3 complex, subunit 1A/1B [K05757]
  ARPC1A (104062512): actin related protein 2/3 complex, subunit 1A/1B [K05757]
  ARPC2 (104056490): actin related protein 2/3 complex, subunit 2 [K05758]
  PFN1 (104058513): profilin [K05759]
  PFN2 (104065248): profilin [K05759]
  104058414: WAS protein family, member 3 [K06083]
  WASF3 (104064158): WAS protein family, member 3 [K06083]
  EXOC4 (104061457): exocyst complex component 4 [K06111]
  PTPRC (104054764): receptor-type tyrosine-protein phosphatase C isoform X1 [K06478; EC 3.1.3.48]
  PODXL (104065021): podocalyxin-like [K06817]
  EXOC7 (104061963): exocyst complex component 7 [K07195]
  IKBKB (104068591): inhibitor of nuclear factor kappa-B kinase subunit beta [K07209; EC 2.7.11.10]
  104054507: tubulin alpha-5 chain [K07374]
  104054509: tubulin alpha-5 chain-like [K07374]
  TUBA1B (104055024): tubulin alpha-1A chain [K07374]
  TUBA8 (104055892): tubulin alpha-8 chain [K07374]
  104057653: tubulin alpha-1A chain-like [K07374]
  104058988: tubulin alpha-8 chain [K07374]
  104061444: tubulin alpha-3 chain [K07374]
  104061446: tubulin alpha-3 chain-like isoform X1 [K07374]
  104065251: tubulin alpha-3 chain [K07374]
  TUBB4B (104059948): tubulin beta chain [K07375]
  TUBB3 (104061250): tubulin beta-3 chain [K07375]
  TUBB6 (104065509): tubulin beta-6 chain isoform X1 [K07375]
  104066605: tubulin beta-1 chain isoform X1 [K07375]
  TUBB1 (104067524): tubulin beta-1 chain isoform X1 [K07375]
  TUBB (104068758): tubulin beta-7 chain [K07375]
  128851241: tubulin beta [K07375]
  RALA (104065945): LOW QUALITY PROTEIN: ras-related protein Ral-A [K07834]
  104057045: rho-related GTP-binding protein RhoB [K07856]
  RHOG (104055936): rho-related GTP-binding protein RhoG [K07863]
  104069005: rho-related GTP-binding protein RhoG [K07863]
  RHOJ (104062333): rho-related GTP-binding protein RhoJ [K07864]
  RHOH (104064256): rho-related GTP-binding protein RhoH [K07873]
  RAB5A (104067570): ras-related protein Rab-5A isoform X1 [K07887]
  RAB5B (104065505): ras-related protein Rab-5B isoform X1 [K07888]
  RAB5C (104054406): ras-related protein Rab-5C isoform X1 [K07889]
  RAB7A (104068183): ras-related protein Rab-7a [K07897; EC 3.6.5.2]
  RAB7B (104061867): ras-related protein Rab-7b [K07898]
  RAB9A (104054892): ras-related protein Rab-9A [K07899]
  RAB9B (104069021): ras-related protein Rab-9B [K07900]
  ARF1 (104056951): ADP-ribosylation factor 1 [K07937]
  ARF6 (104057413): ADP-ribosylation factor 6 [K07941]
  104055285: ADP-ribosylation factor-like protein 8B isoform X1 [K07955]
  ARL8A (104058985): ADP-ribosylation factor-like protein 8A [K07955]
  ARL8B (104063586): ADP-ribosylation factor-like protein 8B [K07955]
  NOD1 (104068813): nucleotide-binding oligomerization domain-containing protein 1 [K08727]
  104061004: cytochrome c [K08738]
  104055928: receptor-interacting serine/threonine-protein kinase 2 [K08846; EC 2.7.11.1]
  MLKL (104067261): mixed lineage kinase domain-like protein [K08849; EC 2.7.11.1]
  HSP90B1 (104060222): heat shock protein 90kDa beta [K09487]
  104067474: interleukin 8 [K10030]
  104067483: interleukin 8 [K10030]
  128852008: interleukin 8 [K10030]
  M6PR (104060628): cation-dependent mannose-6-phosphate receptor [K10089]
  TLR2 (104054217): toll-like receptor 2 type-2 [K10159]
  TLR2 (104064767): toll-like receptor 2 [K10159]
  104064776: toll-like receptor 2 type-2 [K10159]
  104065433: toll-like receptor 2 [K10159]
  TLR4 (104066770): toll-like receptor 4 [K10160]
  TLR5 (104067028): toll-like receptor 5 [K10168]
  104064267: toll-like receptor 1 [K10169]
  FBXO22 (104056913): F-box protein 22 [K10302]
  MYL2 (104058811): myosin regulatory light chain 2, ventricular/cardiac muscle isoform [K10351]
  MYO6 (104062669): myosin VI [K10358]
  KIF5C (104058538): kinesin heavy chain [K10396; EC 5.6.1.3]
  KIF5A (104059813): kinesin heavy chain [K10396; EC 5.6.1.3]
  KIF5B (104066669): kinesin-1 heavy chain isoform X1 [K10396; EC 5.6.1.3]
  KLC1 (104057720): kinesin light chain [K10407]
  KLC4 (104060471): kinesin light chain [K10407]
  DYNC1H1 (104057788): cytoplasmic dynein 1 heavy chain 1 [K10413]
  DYNC2H1 (104064704): cytoplasmic dynein 2 heavy chain 1 [K10414]
  DYNC1I2 (104054560): cytoplasmic dynein 1 intermediate chain 2 isoform X1 [K10415]
  DYNC1I1 (104057490): cytoplasmic dynein 1 intermediate chain 1 isoform X1 [K10415]
  DYNC1LI2 (104067252): cytoplasmic dynein 1 light intermediate chain 2 [K10416]
  DYNC1LI1 (104067637): cytoplasmic dynein 1 light intermediate chain 1 [K10416]
  DYNC2LI1 (104058042): cytoplasmic dynein 2 light intermediate chain 1 isoform X1 [K10417]
  DYNLL1 (104064230): dynein light chain 1, cytoplasmic [K10418]
  DYNLL2 (104064979): dynein light chain 2, cytoplasmic isoform X1 [K10418]
  DYNLRB1 (104063247): dynein light chain roadblock-type 1 [K10419]
  DYNLT3 (104057251): dynein light chain Tctex-type 3 [K10420]
  DYNLT1 (104061474): dynein light chain Tctex-type 1 [K10420]
  DCTN2 (104055545): dynactin subunit 2 [K10424]
  DCTN3 (104056570): dynactin 3 [K10425]
  DCTN4 (104059573): dynactin 4 [K10426]
  DCTN5 (104065044): dynactin 5 [K10427]
  DCTN6 (104063903): dynactin 6 [K10428]
  ELMO1 (104056787): engulfment and cell motility protein 1 [K12366]
  MYL9 (104063213): myosin regulatory light chain 9 [K12755]
  MYL10 (104058623): myosin regulatory light chain 10 [K12756]
  MYL11 (128850063): fast skeletal myosin light chain 2 [K12758]
  TAB3 (104057197): TAK1-binding protein 3 [K12793]
  ARHGEF26 (104065273): Rho guanine nucleotide exchange factor 26 [K13744]
  RILP (104058695): rab-interacting lysosomal protein [K13883]
  BAK1 (104067115): Bcl-2 homologous antagonist/killer [K14021]
  PLEKHM2 (104065036): pleckstrin homology domain-containing family M member 2 [K15348]
  BIRC2 (104054981): baculoviral IAP repeat-containing protein 2/3 [K16060]
  ACTR1A (104059810): centractin [K16575]
  ACTR10 (104057444): actin-related protein 10 [K16576]
  ANXA2 (104056878): annexin A2 [K17092]
  ACTR2 (104055453): actin-related protein 2 [K17260]
  S100A10 (104058847): protein S100-A10 [K17274]
  ROCK2 (104058169): rho-associated protein kinase 2 [K17388; EC 2.7.11.39]
  EXOC2 (104066642): exocyst complex component 2 [K17637]
  SNX18 (104054798): sorting nexin-9/18/33 [K17923]
  SNX33 (104066294): sorting nexin-9/18/33 [K17923]
  SNX9 (104067583): sorting nexin-9/18/33 [K17923]
  128850265: sorting nexin-9/18/33 [K17923]
  CSE1L (104057390): exportin-2 (importin alpha re-exporter) [K18423]
  CYTH1 (104057610): cytohesin [K18441]
  CYTH3 (104063762): cytohesin [K18441]
  CYTH2 (104064249): cytohesin [K18441]
  CYTH4 (104065866): cytohesin [K18441]
  ACTR3B (104057027): actin-related protein 3 [K18584]
  ACTR3 (104058406): actin-related protein 3 [K18584]
  ELMO2 (104057057): engulfment and cell motility protein 2 [K18985]
  EXOC5 (104057440): exocyst complex component 5 [K19984]
  VPS11 (104066110): vacuolar protein sorting-associated protein 11 [K20179]
  VPS16 (104064922): vacuolar protein sorting-associated protein 16 [K20180]
  VPS18 (104067281): vacuolar protein sorting-associated protein 18 [K20181]
  VPS33A (104058819): vacuolar protein sorting-associated protein 33A [K20182]
  VPS39 (104067369): Vam6/Vps39-like protein vacuolar protein sorting-associated protein 39 [K20183]
  VPS41 (104065948): vacuolar protein sorting-associated protein 41 [K20184]
  GCC2 (104056680): GRIP and coiled-coil domain-containing protein 2 [K20282]
  PIK3CG (104056069): phosphatidylinositol 4,5-bisphosphate 3-kinase catalytic subunit gamma isoform [K21289; EC 2.7.1.153]
  FYCO1 (104067617): FYVE and coiled-coil domain-containing protein 1 [K21954]
  PLEKHM1 (104064887): pleckstrin homology domain-containing family M member 1 [K23282]
  DNM2 (104065345): dynamin-2 isoform X1 [K23484; EC 3.6.5.5]
  KPNA4 (104062794): importin subunit alpha-4/3 [K23583]
  KPNA3 (104066181): importin subunit alpha-4/3 [K23583]
  WASL (104061614): neural Wiskott-Aldrich syndrome protein [K23612]
  ABI1 (104066660): abl interactor 1 [K23649]
  AHNAK (104054980): neuroblast differentiation-associated protein AHNAK [K23934]
  ACBD3 (104067060): Golgi resident protein GCP60 [K23935]
  FHOD1 (104068328): FH1/FH2 domain-containing protein 1 [K23938]
  KPNA1 (104064379): importin subunit alpha-5 [K23940]

The pathway described above: Salmonella infection - Cuculus canorus (common cuckoo)
KEGG pathway cuca05132
Class: Human Diseases > Infectious disease: bacterial
